GDP-L-fucose biosynthesis via de novo pathway in Cnemophilus loriae

Class: Nucleotide-sugar biosynthesis. Proteins placed by automatic annotation (unreviewed entries).

Sub-pathway: GDP-L-fucose from GDP-alpha-D-mannose
Step 1 of 2: GDP-mannose 4,6-dehydratase (EC 4.2.1.47). Genes: Gmds (CNELOR_R10044, A0A7K8BCD5)
  GDP-alpha-D-mannose = GDP-4-dehydro-alpha-D-rhamnose + H2O [RHEA:23820]
Step 2 of 2: GDP-L-fucose synthase (EC 1.1.1.271). Genes: Tsta3 (CNELOR_R06452, A0A7K8B5P8)
  GDP-beta-L-fucose + NADP(+) = GDP-4-dehydro-alpha-D-rhamnose + NADPH + H(+) [RHEA:18885]
